L-phenylalanine biosynthesis in Bifidobacterium myosotis

Class: Amino-acid biosynthesis. Proteins placed by automatic annotation (unreviewed entries).

Sub-pathway: phenylpyruvate from prephenate
Step 1 of 1: prephenate dehydratase (EC 4.2.1.51). Genes: BMYO_1022 (A0A261FM67)
  prephenate + H(+) = 3-phenylpyruvate + CO2 + H2O [RHEA:21648]
